Carbohydrate-active enzymes of one genome, by CAZy family (locus or protein name [GenBank protein]).
Glycoside Hydrolases (GH) in 62 proteins; GlycosylTransferases (GT) in 45 proteins; Carbohydrate Esterases (CE) in 6 proteins; Carbohydrate-Binding Modules (CBM) in 9 proteins

GH1 (6): GPC19245_31650 [BFU35182.1]; GPC19245_35470 [BFU35564.1]; GPC19245_13010 [BFU33318.1]; GPC19245_29320 (AscB) [BFU34949.1]; GPC19245_00370 [BFU32054.1]; GPC19245_33950 [BFU35412.1]
GH2 (1): GPC19245_09390 [BFU32956.1]
GH3 (3): GPC19245_16130 (NagZ) [BFU33630.1]; GPC19245_29240 (BglX) [BFU34941.1]; GPC19245_17810 [BFU33798.1]
GH4 (3): GPC19245_17400 [BFU33757.1]; GPC19245_32080 [BFU35225.1]; GPC19245_00150 [BFU32032.1]
GH8 (2): GPC19245_40880 (BcsZ) [BFU36105.1]; GPC19245_40960 [BFU36113.1]
GH13 (6): GPC19245_01430 [BFU32160.1]; GPC19245_04420 (TreC) [BFU32459.1]; GPC19245_21460 [BFU34163.1]; GPC19245_22340 (TreY) [BFU34251.1]; GPC19245_27530 (AmyA) [BFU34770.1]; GPC19245_24330 [BFU34450.1]
GH20 (1): GPC19245_04460 [BFU32463.1]
GH23 (4): GPC19245_06090 (SltY) [BFU32626.1]; GPC19245_32350 (MltF) [BFU35252.1]; GPC19245_35920 (MltC) [BFU35609.1]; GPC19245_26060 (EmtA) [BFU34623.1]
GH23+CBM50+CBM50 (1): GPC19245_07970 (MltD) [BFU32814.1]
GH24 (5): GPC19245_23750 (fragment) [BFU34392.1]; GPC19245_10180 (fragment) [BFU33035.1]; GPC19245_16640 [BFU33681.1]; GPC19245_02820 [BFU32299.1]; GPC19245_37200 [BFU35737.1]
GH31 (2): GPC19245_00720 (YicI) [BFU32089.1]; GPC19245_13180 [BFU33335.1]
GH32 (2): GPC19245_22550 [BFU34272.1]; GPC19245_19910 [BFU34008.1]
GH36 (1): GPC19245_42260 [BFU36243.1]
GH37 (2): GPC19245_26020 [BFU34619.1]; GPC19245_40740 [BFU36091.1]
GH43 (1): GPC19245_07070 [BFU32724.1]
GH65 (1): GPC19245_24260 [BFU34443.1]
GH73 (3): GPC19245_25650 [BFU34582.1]; GPC19245_15870 (FlgJ) [BFU33604.1]; GPC19245_01440 [BFU32161.1]
GH77 (1): GPC19245_40100 (MalQ) [BFU36027.1]
GH91 (1): GPC19245_19940 [BFU34011.1]
GH102 (1): GPC19245_34750 (MltA) [BFU35492.1]
GH103 (1): GPC19245_33790 (MltB) [BFU35396.1]
GH105 (1): GPC19245_26900 [BFU34707.1]
GH108 (1): GPC19245_21250 [BFU34142.1]
GH186 (2): GPC19245_15570 (MdoG) [BFU33574.1]; GPC19245_21600 [BFU34177.1]
GHnc (2): GPC19245_43360 [BFU36353.1]; GPC19245_00210 [BFU32038.1]
GT2 (12): GPC19245_01110 [BFU32128.1]; GPC19245_40900 (BcsA) [BFU36107.1]; GPC19245_00940 [BFU32111.1]; GPC19245_00960 [BFU32113.1]; GPC19245_01020 [BFU32119.1]; GPC19245_36120 (PgaC) [BFU35629.1]; GPC19245_28710 (WcaE) [BFU34888.1]; GPC19245_40380 [BFU36055.1]; GPC19245_28500 [BFU34867.1]; GPC19245_15580 (MdoH) [BFU33575.1]; GPC19245_40530 (ArnC) [BFU36070.1]; GPC19245_28750 (WcaA) [BFU34892.1]
GT4 (7): GPC19245_28660 (WcaI) [BFU34883.1]; GPC19245_01100 [BFU32127.1]; GPC19245_00970 [BFU32114.1]; GPC19245_28470 [BFU34864.1]; GPC19245_28480 [BFU34865.1]; GPC19245_00980 [BFU32115.1]; GPC19245_28600 (WcaL) [BFU34877.1]
GT5 (1): GPC19245_40180 (GlgA) [BFU36035.1]
GT9 (3): GPC19245_01050 (RfaF) [BFU32122.1]; GPC19245_00990 (RfaQ) [BFU32116.1]; GPC19245_01040 (RfaC) [BFU32121.1]
GT17 (1): GPC19245_26560 [BFU34673.1]
GT19 (1): GPC19245_07730 (LpxB) [BFU32790.1]
GT20 (1): GPC19245_27180 (OtsA) [BFU34735.1]
GT26 (1): GPC19245_41430 (WecG) [BFU36160.1]
GT28 (1): GPC19245_06870 (MurG) [BFU32704.1]
GT30 (1): GPC19245_00950 (WaaA) [BFU32112.1]
GT35 (2): GPC19245_40110 (MalP) [BFU36028.1]; GPC19245_40170 (GlgP) [BFU36034.1]
GT51 (4): GPC19245_32050 (PbpC) [BFU35222.1]; GPC19245_07420 (MrcB) [BFU32759.1]; GPC19245_39910 (MrcA) [BFU36008.1]; GPC19245_38400 (MtgA) [BFU35857.1]
GT56 (1): GPC19245_41450 [BFU36162.1]
GT83 (1): GPC19245_40500 (ArnT) [BFU36067.1]
GT84+GH189+GH94 (1): GPC19245_20090 [BFU34026.1]
GT85 (1): GPC19245_23460 [BFU34363.1]
GT119 (2): GPC19245_06860 (FtsW) [BFU32703.1]; GPC19245_11600 (MrdB) [BFU33177.1]
GT120 (1): GPC19245_41440 (WzyE) [BFU36161.1]
GT121 (1): GPC19245_01010 [BFU32118.1]
GTnc (2): GPC19245_10210 [BFU33038.1]; GPC19245_28730 (WcaC) [BFU34890.1]
CE4 (1): GPC19245_14990 (PuuE) [BFU33516.1]
CE4+GH153 (1): GPC19245_36110 (PgaB) [BFU35628.1]
CE8 (1): GPC19245_12480 [BFU33265.1]
CE9 (1): GPC19245_11830 (NagA) [BFU33200.1]
CE11 (1): GPC19245_06930 (LpxC) [BFU32710.1]
CEnc (1): GPC19245_17410 (ChbG) [BFU33758.1]
CBM34+GH13 (1): GPC19245_08780 (MalZ) [BFU32895.1]
CBM48+GH13 (4): GPC19245_22330 (GlgX) [BFU34250.1]; GPC19245_22350 (TreZ) [BFU34252.1]; GPC19245_40210 (GlgB) [BFU36038.1]; GPC19245_40200 (GlgX) [BFU36037.1]
CBM50 (3): GPC19245_34260 (NlpD) [BFU35443.1]; GPC19245_35330 (ActS) [BFU35550.1]; GPC19245_26720 (MepM) [BFU34689.1]

The entry described above is Enterobacter asburiae GPC19-245.